A KEGG organism pathway
Organism: Helobdella robusta (Eukaryotes > Animals > other Protostomes > Annelids)
Derived from the reference map by orthology, which does not show that the pathway is active here.

Interactions and regulation (reference wiring, genes placed by orthology)
* HELRODRAFT_98326 [PORCN] activates HELRODRAFT_177374 [WNT2] group (HELRODRAFT_177374 [WNT2], HELRODRAFT_182758 [WNT4], HELRODRAFT_90604 [WNT4], HELRODRAFT_116413 [WNT5], HELRODRAFT_158078 [WNT5], HELRODRAFT_186498 [WNT5], HELRODRAFT_184933 [WNT7], HELRODRAFT_85228 [WNT7], HELRODRAFT_83478 [WNT10], HELRODRAFT_115347 [WNT11], HELRODRAFT_185184 [WNT11], HELRODRAFT_191555 [WNT11], HELRODRAFT_79030 [WNT16], HELRODRAFT_89495 [WNT16], HELRODRAFT_90849 [WNT16], HELRODRAFT_63913 [WNT1]).
* HELRODRAFT_177374 [WNT2] group activates HELRODRAFT_191092 [FZD1_7] group (HELRODRAFT_191092 [FZD1_7], HELRODRAFT_63277 [FZD1_7], HELRODRAFT_121253 [FZD9_10], HELRODRAFT_95849 [FZD9_10]) and HELRODRAFT_170722 [LRP5_6]/HELRODRAFT_175287 [LRP5_6].
* HELRODRAFT_170722 [LRP5_6]/HELRODRAFT_175287 [LRP5_6] binds HELRODRAFT_191092 [FZD1_7] group.
* HELRODRAFT_191092 [FZD1_7] group acts indirectly on HELRODRAFT_112621 [DVL].
* HELRODRAFT_112621 [DVL] inhibits HELRODRAFT_68668 [GSK3B].
* HELRODRAFT_112621 [DVL] binds HELRODRAFT_166132 [CSNK2A]/HELRODRAFT_90804 [CSNK2A]/HELRODRAFT_104986 [CSNK2B].
* HELRODRAFT_68668 [GSK3B] inhibits HELRODRAFT_108064 [CTNNB1]/HELRODRAFT_189420 [CTNNB1] by phosphorylation.
* HELRODRAFT_108064 [CTNNB1]/HELRODRAFT_189420 [CTNNB1] activates HELRODRAFT_107147 [LEF1].
* HELRODRAFT_107147 [LEF1] induces expression of HELRODRAFT_115827 [JUN]/HELRODRAFT_170243 [JUN], HELRODRAFT_68430 [CCND2]/HELRODRAFT_92475 [CCND3] and HELRODRAFT_108214 [MMP7]/HELRODRAFT_81623 [MMP7].
* HELRODRAFT_65459 [NOTUM] inhibits HELRODRAFT_177374 [WNT2] group.
* HELRODRAFT_88649 [SFRP1]/HELRODRAFT_113786 [SFRP2] inhibits HELRODRAFT_177374 [WNT2] group and HELRODRAFT_191092 [FZD1_7] group.
* HELRODRAFT_162362 [ZNRF3] inhibits HELRODRAFT_191092 [FZD1_7] group.
* HELRODRAFT_110749 [PKA] group (HELRODRAFT_110749 [PKA], HELRODRAFT_156571 [PKA], HELRODRAFT_158167 [PKA], HELRODRAFT_169068 [PKA], HELRODRAFT_187486 [PKA], HELRODRAFT_65617 [PKA], HELRODRAFT_67692 [PKA], HELRODRAFT_67852 [PKA], HELRODRAFT_70625 [PKA], HELRODRAFT_88726 [PKA], HELRODRAFT_94328 [PKA], HELRODRAFT_98699 [PKA]) binds HELRODRAFT_114139 [PSEN1]/HELRODRAFT_87358 [PSEN1].
* HELRODRAFT_110749 [PKA] group inhibits HELRODRAFT_68668 [GSK3B].
* HELRODRAFT_110749 [PKA] group phosphorylates HELRODRAFT_108064 [CTNNB1]/HELRODRAFT_189420 [CTNNB1].
* HELRODRAFT_114139 [PSEN1]/HELRODRAFT_87358 [PSEN1] activates HELRODRAFT_108064 [CTNNB1]/HELRODRAFT_189420 [CTNNB1].
* HELRODRAFT_186278 [CSNK1A] group (HELRODRAFT_186278 [CSNK1A], HELRODRAFT_63866 [CSNK1A], HELRODRAFT_70877 [CSNK1A], HELRODRAFT_86632 [CSNK1A]) binds HELRODRAFT_108064 [CTNNB1]/HELRODRAFT_189420 [CTNNB1].
* HELRODRAFT_69369 [MAP3K7] phosphorylates HELRODRAFT_107531 [NLK].
* HELRODRAFT_107531 [NLK] inhibits HELRODRAFT_107147 [LEF1] by phosphorylation.
* HELRODRAFT_66888 [SIRT1] inhibits HELRODRAFT_108064 [CTNNB1]/HELRODRAFT_189420 [CTNNB1].
* HELRODRAFT_191387 [RUVBL1] binds HELRODRAFT_107147 [LEF1] and HELRODRAFT_108064 [CTNNB1]/HELRODRAFT_189420 [CTNNB1].
* HELRODRAFT_76435 [SMAD4]/HELRODRAFT_88197 [SMAD4] activates HELRODRAFT_107147 [LEF1].
* HELRODRAFT_168416 [EP300]/HELRODRAFT_192840 [EP300]/HELRODRAFT_95876 [EP300] binds HELRODRAFT_107147 [LEF1].
* HELRODRAFT_173124 [WIF1] inhibits HELRODRAFT_177374 [WNT2] group.
* HELRODRAFT_163471 [APCDD1] inhibits HELRODRAFT_177374 [WNT2] group and HELRODRAFT_170722 [LRP5_6]/HELRODRAFT_175287 [LRP5_6].
* HELRODRAFT_107137 [TP53] acts indirectly on HELRODRAFT_69385 [SIAH1].
* HELRODRAFT_69385 [SIAH1] binds HELRODRAFT_185345 [CACYBP] and HELRODRAFT_108064 [CTNNB1]/HELRODRAFT_189420 [CTNNB1].
* HELRODRAFT_185345 [CACYBP] binds HELRODRAFT_67291 [SKP1].
* HELRODRAFT_67291 [SKP1] binds HELRODRAFT_185199 [TBL1].
* HELRODRAFT_185199 [TBL1] ubiquitinates HELRODRAFT_108064 [CTNNB1]/HELRODRAFT_189420 [CTNNB1].
* HELRODRAFT_112326 [FBXW1_11] ubiquitinates HELRODRAFT_108064 [CTNNB1]/HELRODRAFT_189420 [CTNNB1].
* HELRODRAFT_112326 [FBXW1_11] binds HELRODRAFT_67291 [SKP1].
* HELRODRAFT_156953 [CTBP] inhibits HELRODRAFT_107147 [LEF1].
* HELRODRAFT_184828 [GRO]/HELRODRAFT_87650 [GRO]/HELRODRAFT_99110 [GRO] inhibits HELRODRAFT_107147 [LEF1].
* HELRODRAFT_111587 [RHOA]/HELRODRAFT_157785 [RHOA]/HELRODRAFT_67950 [RHOA] acts indirectly on HELRODRAFT_89197 [JNK].
* HELRODRAFT_111587 [RHOA]/HELRODRAFT_157785 [RHOA]/HELRODRAFT_67950 [RHOA] dissociates from HELRODRAFT_64096 [DAAM]/HELRODRAFT_89568 [DAAM].
* HELRODRAFT_64096 [DAAM]/HELRODRAFT_89568 [DAAM] binds HELRODRAFT_112621 [DVL].
* HELRODRAFT_112621 [DVL] acts indirectly on HELRODRAFT_156056 [RAC1]/HELRODRAFT_69003 [RAC1]/HELRODRAFT_84621 [RAC1].
* HELRODRAFT_112621 [DVL] binds HELRODRAFT_103204 [VANGL]/HELRODRAFT_195129 [VANGL] and HELRODRAFT_130334 [PRICKLE].
* HELRODRAFT_130334 [PRICKLE] binds HELRODRAFT_103204 [VANGL]/HELRODRAFT_195129 [VANGL].
* HELRODRAFT_156056 [RAC1]/HELRODRAFT_69003 [RAC1]/HELRODRAFT_84621 [RAC1] activates HELRODRAFT_89197 [JNK].
* HELRODRAFT_115347 [WNT11]/HELRODRAFT_185184 [WNT11]/HELRODRAFT_191555 [WNT11] activates HELRODRAFT_191092 [FZD1_7] group.
* HELRODRAFT_191092 [FZD1_7] group binds HELRODRAFT_189258 [ROR1]/HELRODRAFT_192019 [ROR2] and HELRODRAFT_170959 [RYK]/HELRODRAFT_191164 [RYK]/HELRODRAFT_194312 [RYK].
* HELRODRAFT_116413 [WNT5]/HELRODRAFT_158078 [WNT5]/HELRODRAFT_186498 [WNT5] activates HELRODRAFT_191092 [FZD1_7] group.
* HELRODRAFT_191092 [FZD1_7] group acts indirectly on HELRODRAFT_109918 [PLCB]/HELRODRAFT_189171 [PLCB]/HELRODRAFT_92027 [PLCB].
* HELRODRAFT_109918 [PLCB]/HELRODRAFT_189171 [PLCB]/HELRODRAFT_92027 [PLCB] is linked to HELRODRAFT_155569 [CAMK2]/HELRODRAFT_155666 [CAMK2] and HELRODRAFT_157436 [PPP3C] group (HELRODRAFT_157436 [PPP3C], HELRODRAFT_186366 [PPP3C], HELRODRAFT_67240 [PPP3C], HELRODRAFT_126208 [PPP3R], HELRODRAFT_65068 [PPP3R], HELRODRAFT_69604 [PPP3R]) via Calcium cation.

Genes
* HELRODRAFT_98326: hypothetical protein [K00181; EC 2.3.1.250]
* HELRODRAFT_63913: hypothetical protein [K03209]
* HELRODRAFT_177374: hypothetical protein [K00182]
* HELRODRAFT_182758: hypothetical protein [K00408]
* HELRODRAFT_90604: hypothetical protein [K00408]
* HELRODRAFT_116413: hypothetical protein [K00444]
* HELRODRAFT_158078: hypothetical protein [K00444]
* HELRODRAFT_186498: hypothetical protein [K00444]
* HELRODRAFT_184933: hypothetical protein [K00572]
* HELRODRAFT_85228: hypothetical protein [K00572]
* HELRODRAFT_83478: hypothetical protein [K01357]
* HELRODRAFT_115347: hypothetical protein [K01384]
* HELRODRAFT_185184: hypothetical protein [K01384]
* HELRODRAFT_191555: hypothetical protein [K01384]
* HELRODRAFT_79030: hypothetical protein [K01558]
* HELRODRAFT_89495: hypothetical protein [K01558]
* HELRODRAFT_90849: hypothetical protein [K01558]
* HELRODRAFT_65459: hypothetical protein [K19882; EC 3.1.1.98]
* HELRODRAFT_173124: hypothetical protein [K01691]
* HELRODRAFT_88649: hypothetical protein [K02166]
* HELRODRAFT_113786: hypothetical protein [K02176]
* HELRODRAFT_162362: hypothetical protein [K16273; EC 2.3.2.27]
* HELRODRAFT_191092: hypothetical protein [K02432]
* HELRODRAFT_63277: hypothetical protein [K02432]
* HELRODRAFT_121253: hypothetical protein [K02842]
* HELRODRAFT_95849: hypothetical protein [K02842]
* HELRODRAFT_170722: hypothetical protein [K03068]
* HELRODRAFT_175287: hypothetical protein [K03068]
* HELRODRAFT_163471: hypothetical protein [K25812]
* HELRODRAFT_112621: hypothetical protein [K02353]
* HELRODRAFT_166132: hypothetical protein [K03097; EC 2.7.11.1]
* HELRODRAFT_90804: hypothetical protein [K03097; EC 2.7.11.1]
* HELRODRAFT_104986: hypothetical protein [K03115]
* HELRODRAFT_68668: hypothetical protein [K03083; EC 2.7.11.26]
* HELRODRAFT_108064: hypothetical protein [K02105]
* HELRODRAFT_189420: hypothetical protein [K02105]
* HELRODRAFT_186278: hypothetical protein [K08957; EC 2.7.11.1]
* HELRODRAFT_63866: hypothetical protein [K08957; EC 2.7.11.1]
* HELRODRAFT_70877: hypothetical protein [K08957; EC 2.7.11.1]
* HELRODRAFT_86632: hypothetical protein [K08957; EC 2.7.11.1]
* HELRODRAFT_107147: hypothetical protein [K04492]
* HELRODRAFT_179614: hypothetical protein [K23402]
* HELRODRAFT_66888: hypothetical protein [K11411; EC 2.3.1.286]
* HELRODRAFT_156953: hypothetical protein [K04496; EC 1.1.1.428]
* HELRODRAFT_184828: hypothetical protein [K04497]
* HELRODRAFT_87650: hypothetical protein [K04497]
* HELRODRAFT_99110: hypothetical protein [K04497]
* HELRODRAFT_168416: hypothetical protein [K04498; EC 2.3.1.48]
* HELRODRAFT_192840: hypothetical protein [K04498; EC 2.3.1.48]
* HELRODRAFT_95876: hypothetical protein [K04498; EC 2.3.1.48]
* HELRODRAFT_191387: hypothetical protein [K04499; EC 5.6.2.4]
* HELRODRAFT_76435: hypothetical protein [K04501]
* HELRODRAFT_88197: hypothetical protein [K04501]
* HELRODRAFT_185435: hypothetical protein [K23605]
* HELRODRAFT_69369: hypothetical protein [K04427; EC 2.7.11.25]
* HELRODRAFT_107531: hypothetical protein [K04468; EC 2.7.11.24]
* HELRODRAFT_115827: hypothetical protein [K04448]
* HELRODRAFT_170243: hypothetical protein [K04448]
* HELRODRAFT_68430: hypothetical protein [K10151]
* HELRODRAFT_92475: hypothetical protein [K10152]
* HELRODRAFT_108214: hypothetical protein [K01397; EC 3.4.24.23]
* HELRODRAFT_81623: hypothetical protein [K01397; EC 3.4.24.23]
* HELRODRAFT_114139: hypothetical protein [K04505; EC 3.4.23.-]
* HELRODRAFT_87358: hypothetical protein [K04505; EC 3.4.23.-]
* HELRODRAFT_110749: hypothetical protein [K04345; EC 2.7.11.11]
* HELRODRAFT_156571: hypothetical protein [K04345; EC 2.7.11.11]
* HELRODRAFT_158167: hypothetical protein [K04345; EC 2.7.11.11]
* HELRODRAFT_169068: hypothetical protein [K04345; EC 2.7.11.11]
* HELRODRAFT_187486: hypothetical protein [K04345; EC 2.7.11.11]
* HELRODRAFT_65617: hypothetical protein [K04345; EC 2.7.11.11]
* HELRODRAFT_67692: hypothetical protein [K04345; EC 2.7.11.11]
* HELRODRAFT_67852: hypothetical protein [K04345; EC 2.7.11.11]
* HELRODRAFT_70625: hypothetical protein [K04345; EC 2.7.11.11]
* HELRODRAFT_88726: hypothetical protein [K04345; EC 2.7.11.11]
* HELRODRAFT_94328: hypothetical protein [K04345; EC 2.7.11.11]
* HELRODRAFT_98699: hypothetical protein [K04345; EC 2.7.11.11]
* HELRODRAFT_107137: hypothetical protein [K04451]
* HELRODRAFT_69385: hypothetical protein [K04506; EC 2.3.2.27]
* HELRODRAFT_185345: hypothetical protein [K04507]
* HELRODRAFT_67291: hypothetical protein [K03094]
* HELRODRAFT_185199: hypothetical protein [K04508]
* HELRODRAFT_112326: hypothetical protein [K03362]
* HELRODRAFT_86393: hypothetical protein [K03868; EC 2.3.2.32]
* HELRODRAFT_103204: hypothetical protein [K04510]
* HELRODRAFT_195129: hypothetical protein [K04510]
* HELRODRAFT_130334: hypothetical protein [K04511]
* HELRODRAFT_64096: hypothetical protein [K04512]
* HELRODRAFT_89568: hypothetical protein [K04512]
* HELRODRAFT_111587: hypothetical protein [K04513]
* HELRODRAFT_157785: hypothetical protein [K04513]
* HELRODRAFT_67950: hypothetical protein [K04513]
* HELRODRAFT_156056: hypothetical protein [K04392]
* HELRODRAFT_69003: hypothetical protein [K04392]
* HELRODRAFT_84621: hypothetical protein [K04392]
* HELRODRAFT_89197: hypothetical protein [K04440; EC 2.7.11.24]
* HELRODRAFT_189258: hypothetical protein [K05122; EC 2.7.10.1]
* HELRODRAFT_192019: hypothetical protein [K05123; EC 2.7.10.1]
* HELRODRAFT_170959: hypothetical protein [K05128; EC 2.7.10.1]
* HELRODRAFT_191164: hypothetical protein [K05128; EC 2.7.10.1]
* HELRODRAFT_194312: hypothetical protein [K05128; EC 2.7.10.1]
* HELRODRAFT_109918: hypothetical protein [K05858; EC 3.1.4.11]
* HELRODRAFT_189171: hypothetical protein [K05858; EC 3.1.4.11]
* HELRODRAFT_92027: hypothetical protein [K05858; EC 3.1.4.11]
* HELRODRAFT_155569: hypothetical protein [K04515; EC 2.7.11.17]
* HELRODRAFT_155666: hypothetical protein [K04515; EC 2.7.11.17]
* HELRODRAFT_157436: hypothetical protein [K04348; EC 3.1.3.16]
* HELRODRAFT_186366: hypothetical protein [K04348; EC 3.1.3.16]
* HELRODRAFT_67240: hypothetical protein [K04348; EC 3.1.3.16]
* HELRODRAFT_126208: hypothetical protein [K06268]
* HELRODRAFT_65068: hypothetical protein [K06268]
* HELRODRAFT_69604: hypothetical protein [K06268]

Name of this pathway: Wnt signaling pathway - Helobdella robusta
KEGG pathway hro04310
Class: Environmental Information Processing > Signal transduction
